Glycolysis in Hydrocarboniphaga daqingensis

Class: Carbohydrate degradation. Proteins placed by automatic annotation (unreviewed entries).

Sub-pathway: D-glyceraldehyde 3-phosphate and glycerone phosphate from D-glucose
Step 2 of 4: glucose-6-phosphate isomerase (EC 5.3.1.9). Genes: pgi (SAMN04488068_2513, A0A1M5Q4V4)
  alpha-D-glucose 6-phosphate = beta-D-fructose 6-phosphate [RHEA:11816]
Step 4 of 4: fructose-bisphosphate aldolase (EC 4.1.2.13). Genes: SAMN04488068_2473 (A0A1M5Q399)
  beta-D-fructose 1,6-bisphosphate = D-glyceraldehyde 3-phosphate + dihydroxyacetone phosphate [RHEA:14729]

Sub-pathway: D-glyceraldehyde 3-phosphate from glycerone phosphate
Step 1 of 1: triose-phosphate isomerase (EC 5.3.1.1). Genes: tpiA (SAMN04488068_2407, A0A1M5PZX1)
  D-glyceraldehyde 3-phosphate = dihydroxyacetone phosphate [RHEA:18585]

Sub-pathway: pyruvate from D-glyceraldehyde 3-phosphate
Step 2 of 5: phosphoglycerate kinase (EC 2.7.2.3). Genes: pgk (SAMN04488068_0712, A0A1M5L583)
  (2R)-3-phosphoglycerate + ATP = (2R)-3-phospho-glyceroyl phosphate + ADP [RHEA:14801]
Step 3 of 5: phosphoglycerate mutase (2,3-diphosphoglycerate-dependent) (EC 5.4.2.11); phosphoglycerate mutase (2,3-diphosphoglycerate-independent) (EC 5.4.2.12). Genes: gpmA (SAMN04488068_0636, A0A1M5KLI6)
  (2R)-2-phosphoglycerate = (2R)-3-phosphoglycerate [RHEA:15901]
Step 4 of 5: phosphopyruvate hydratase (EC 4.2.1.11). Genes: eno (SAMN04488068_2443, A0A1M5Q0R0)
  (2R)-2-phosphoglycerate = phosphoenolpyruvate + H2O [RHEA:10164]
Step 5 of 5: pyruvate kinase (EC 2.7.1.40). Genes: SAMN04488068_1727 (A0A1M5NAF5)
  pyruvate + ATP = phosphoenolpyruvate + ADP + H(+) [RHEA:18157]
